Organism: Dioscorea rotundata
Source: DrotundataCyc enzyme list, placed on PMN pathways by enzyme name (computationally predicted pathway/genome database)

Steps:
1. a phosphatidylcholine + a 1,2-diacyl-sn-glycerol => a 1,2-diacyl-sn-glycerol + a phosphatidylcholine (EC 2.7.8)
   enzyme: phosphatidylcholine:diacylglycerol cholinephosphotransferase, encoded by DRNTG_13849
2. a phosphatidylcholine + CMP + H+ => a 1,2-diacyl-sn-glycerol + CDP-choline (EC 2.7.8.2)
   enzyme: diacylglycerol cholinephosphotransferase, encoded by DRNTG_16238

Genes (2): DRNTG_13849, DRNTG_16238

Pathway name: diacylglycerol biosynthesis (PUFA enrichment in oilseed)

Identifier: PWY-6804
Pathway class: Fatty Acid and Lipid Biosynthesis
Linked pathways: a phosphatidylcholine -> phospholipid desaturation; a 1,2-diacyl-sn-glycerol -> diacylglycerol and triacylglycerol biosynthesis
Evidence in the reference record: experimental
References: PMID 19833868

Summary (from the reference record of this pathway):
Triacyglycerols (TAG) from vegetable oils are a major source of essential fatty acids in human diet, namely polyunsaturated fatty acids (PUFA) linoleate (18:2) and linolenate (18:3). In oilseeds, TAG is synthesized via the Kennedy pathway, where the precursor diacylglycerol (DAG) is de novo synthesized from glycerol-3-phosphate. In addition to the Kennedy pathway, there are several other paths supplying DAG for TAG biosynthesis during seed development in plants [PMID 19329563]. Since further desaturation of 18:1 to form 18:2 and 18:3 occurs mainly in phosphatidylcholine (PC, see phospholipid desaturation), together, these alternative paths in converting PC to DAG can provide enrichment of the PUFA content in TAG. 1) reverse reaction of CDP-choline:1,2-diacylglycerol cholinephosphotransferase (CPT, 2.7.8.2) Radio tracer studies using microsomes isolated from developing safflower cotyledons indicated that CPT catalyzes a reversible exchange of diacylglycerol moieties between pools of PC and DAG. The maximum activity of CPT coincides with the maximum rate of accumulation of PC and TAG. It is very plausible that the releasing of PUFA-contained DAG from PC, catalyzed by the reverse activity of CPT, may contribute to the enrichment of PUFA in TAG. 2) phosphatidylcholine:diacylglycerol cholinephosphotransferase A novel enzyme was recently isolated from Arabidopsis [PMID 19833868]. The Arabidopsis phosphatidylcholine:diacylglycerol cholinephosphotransferase, encoded by ROD1, catalyzes the transfer of phosphocholine head group from PC to DAG. The interconversion of PC and DAG catalyzed by ROD1 provides a major route through which 18:1 (in DAG) enters PC for further desaturation, and in turn the PUFAs 18:2 and 18:3 (in PC) re-enter to the DAG pool for TAG biosynthesis. Arabidopsis ROD1 mutants had a 40% reduction of 18:2 and 18:3 in the seed TAG. It was postulated that a phospholipase C (3.1.4.3) activity may also generate DAG for TAG synthesis. However no such activity has been reported in developing seeds [PMID 19329563]. Besides the paths depicted here, an acyl editing mechanism also exists that can further enrich PUFA in oilseed TAG [PMID 19329563].
